Organism: Triticum aestivum
Source: MapMan bin assignment (PLAZA 5.0)

Genes assigned to this bin (3):
- LOC123154940 (putative fucosyltransferase-like protein)
- LOC123156180 (putative fucosyltransferase-like protein)
- LOC543033 (putative fucosyltransferase-like protein)

MapMan bin: Protein modification > glycosylation > N-linked glycosylation > complex N-glycan maturation > alpha-1,3-fucosyltransferase
Identifier: 18.1.1.6.8
Parent bin: Protein modification > glycosylation > N-linked glycosylation > complex N-glycan maturation
